Organism: Lonepinella koalarum. Proteins placed by automatic annotation (unreviewed entries).

Member: apolipoprotein N-acyltransferase (EC 2.3.1.269). Genes: lnt (EV692_1155, A0A4R1KX79)
  N-terminal S-1,2-diacyl-sn-glyceryl-L-cysteinyl-[lipoprotein] + a glycerophospholipid = N-acyl-S-1,2-diacyl-sn-glyceryl-L-cysteinyl-[lipoprotein] + a 2-acyl-sn-glycero-3-phospholipid + H(+) [RHEA:48228]

Pathway: lipoprotein biosynthesis (N-acyl transfer) (protein modification) in Lonepinella koalarum.
